Organism: Arabis alpina
Source: PlantRegMap
Method: promoter motif matches that lie in conserved elements or pass the FunTFBS conservation filter

Targets with a functional binding site (FunTFBS) (75):
AALP_AA2G256300, AALP_AA6G043300, AALP_AA4G061100, AALP_AA6G100900, AALP_AA8G288000, AALP_AA8G048600, AALP_AA1G349400, AALP_AA8G140000, AALP_AA1G292900, AALP_AA2G091000, AALP_AA1G090400, AALP_AA5G291500, AALP_AA8G045700, AALP_AA4G119900, AALP_AA8G029400, AALP_AA1G314800, AALP_AA2G054100, AALP_AA8G438100, AALP_AA5G065700, AALP_AA1G259100, AALP_AA1G349800, AALP_AA8G128600, AALP_AA2G168800, AALP_AA2G236200, AALP_AA8G508800,
AALP_AA2G177500, AALP_AA7G190800, AALP_AA5G110000, AALP_AA2G047700, AALP_AA1G308800, AALP_AA2G180400, AALP_AA1G157700, AALP_AA1G349700, AALP_AA8G404900, AALP_AA1G143100, AALP_AA5G039200, MOCS3, AALP_AA4G094900, AALP_AA2G211000, AALP_AA1G063700, AALP_AA6G028000, AALP_AA8G047200, AALP_AA8G454900, AALP_AA5G095100, AALP_AA5G137800, AALP_AA8G489900, AALP_AA3G130600, AALP_AA4G083400, AALP_AA5G289800, AALP_AA5G291600,
AALP_AA1G261100, AALP_AA7G244900, AALP_AA8G042800, AALP_AA4G041700, AALP_AA3G172600, AALP_AA7G114700, AALP_AA8G065100, AALP_AA6G004500, AALP_AA7G033700, AALP_AA8G276000, AALP_AA1G176500, AALP_AA8G280700, AALP_AA3G212400, AALP_AA8G485600, AALP_AA5G276700, AALP_AA2G256400, AALP_AA5G040900, AALP_AA6G082800, AALP_AA8G353600, AALP_AA1G008000, AALP_AA7G027800, AALP_AA5G279700, AALP_AA3G100100, AALP_AA4G226300, AALP_AA8G508700

Targets with a motif in a conserved element (82):
AALP_AA4G041800 AALP_AA3G009100 AALP_AA5G055000 AALP_AA6G228900 AALP_AAs60756U000100 AALP_AA8G079500 AALP_AA4G045400 AALP_AA8G473500 AALP_AA6G234500 AALP_AA1G004900 AALP_AA3G064200 AALP_AA8G467300 AALP_AA3G066600 AALP_AA3G341800 AALP_AA5G281900 AALP_AA5G131100 AALP_AA3G266500 AALP_AA4G056600 AALP_AA2G220500 AALP_AA6G094200 AALP_AA7G195500 AALP_AA8G410200 AALP_AA2G112400 AALP_AA6G275300 AALP_AA2G004300
AALP_AA1G195500 AALP_AA8G168600 AALP_AA7G177300 AALP_AA4G174900 AALP_AA1G126200 AALP_AA1G108100 AALP_AA8G379700 AALP_AA8G468800 AALP_AA2G024200 AALP_AA2G152400 AALP_AA6G304600 AALP_AA8G012900 AALP_AA3G155900 AALP_AA5G268900 AALP_AA4G073800 AALP_AA8G012800 AALP_AA1G154200 AALP_AA3G265700 AALP_AA1G143000 AALP_AA3G021300 AALP_AA6G278500 AALP_AA4G232700 AALP_AA4G154700 AALP_AA1G028100 AALP_AA2G048200
AALP_AA8G258800 AALP_AA6G101800 AALP_AA5G009600 AALP_AA8G146900 AALP_AA2G188500 AALP_AA5G223200 AALP_AA2G095100 AALP_AA1G142700 AALP_AA5G210400 AALP_AA1G294100 AALP_AA6G337900 AALP_AA1G078100 AALP_AA8G502600 AALP_AA2G195700 AALP_AA6G219400 AALP_AA8G460200 AALP_AA1G028000 AALP_AA8G133200 AALP_AA3G028500 AALP_AA6G295000 AALP_AA8G425300 AALP_AA5G147100 AALP_AA2G050600 AALP_AAs61025U000100 AALP_AA3G102700
AALP_AA1G120500 AALP_AA6G028300 AALP_AAs45999U000100 AALP_AA8G283300 AALP_AA8G396100 AALP_AA1G085700 AALP_AA8G406400

Regulon: AALP_AA7G155100 targets
